Selenof
Organism: Mus musculus (translated from human by orthology)
Identifier: A0A0G2JEF3

Regulation collected from pathway and interaction resources:
1. Ar (Androgen receptor) regulates transcription of Selenof [HTRIdb; PMID 20610535]